Peptidoglycan biosynthesis in Marinifilum breve

Class: Cell wall biogenesis. Proteins placed by automatic annotation (unreviewed entries).

Member: D-alanine--D-alanine ligase (EC 6.3.2.4). Genes: ddl (DF185_20695, A0A2V3ZST6)
  2 D-alanine + ATP = D-alanyl-D-alanine + ADP + phosphate + H(+) [RHEA:11224]
Member: UDP-N-acetylmuramate dehydrogenase (EC 1.3.1.98). Genes: murB (DF185_11515, A0A2V4ABA9)
  UDP-N-acetyl-alpha-D-muramate + NADP(+) = UDP-N-acetyl-3-O-(1-carboxyvinyl)-alpha-D-glucosamine + NADPH + H(+) [RHEA:12248]
Member: glutamate racemase (EC 5.1.1.3). Genes: murI (DF185_13830, A0A2V3ZVQ1)
  L-glutamate = D-glutamate [RHEA:12813]
Member: UDP-N-acetylmuramoyl-L-alanine--D-glutamate ligase (EC 6.3.2.9). Genes: murD (DF185_19415, A0A2V3ZRY1)
  UDP-N-acetyl-alpha-D-muramoyl-L-alanine + D-glutamate + ATP = UDP-N-acetyl-alpha-D-muramoyl-L-alanyl-D-glutamate + ADP + phosphate + H(+) [RHEA:16429]
Member: UDP-N-acetylglucosamine 1-carboxyvinyltransferase (EC 2.5.1.7). Genes: murA (DF185_12210, A0A2V3ZZV5)
  phosphoenolpyruvate + UDP-N-acetyl-alpha-D-glucosamine = UDP-N-acetyl-3-O-(1-carboxyvinyl)-alpha-D-glucosamine + phosphate [RHEA:18681]
Member: UDP-N-acetylmuramate--L-alanine ligase (EC 6.3.2.8). Genes: murC (DF185_19400, A0A2V3ZUW3)
  UDP-N-acetyl-alpha-D-muramate + L-alanine + ATP = UDP-N-acetyl-alpha-D-muramoyl-L-alanine + ADP + phosphate + H(+) [RHEA:23372]
Member: UDP-N-acetylmuramoyl-L-alanyl-D-glutamate--2,6-diaminopimelate ligase (EC 6.3.2.13). Genes: murE (DF185_19425, A0A2V3ZTC9)
  UDP-N-acetyl-alpha-D-muramoyl-L-alanyl-D-glutamate + meso-2,6-diaminopimelate + ATP = UDP-N-acetyl-alpha-D-muramoyl-L-alanyl-gamma-D-glutamyl-meso-2,6-diaminopimelate + ADP + phosphate + H(+) [RHEA:23676]
Member: UDP-N-acetylmuramoyl-tripeptide--D-alanyl-D-alanine ligase (EC 6.3.2.10). Genes: murF (DF185_14280, A0A2V3ZXW8)
  D-alanyl-D-alanine + UDP-N-acetyl-alpha-D-muramoyl-L-alanyl-gamma-D-glutamyl-meso-2,6-diaminopimelate + ATP = UDP-N-acetyl-alpha-D-muramoyl-L-alanyl-gamma-D-glutamyl-meso-2,6-diaminopimeloyl-D-alanyl-D-alanine + ADP + phosphate + H(+) [RHEA:28374]
Member: phospho-N-acetylmuramoyl-pentapeptide-transferase (EC 2.7.8.13). Genes: mraY (DF185_19420, A0A2V3ZSJ9)
  UDP-N-acetyl-alpha-D-muramoyl-L-alanyl-gamma-D-glutamyl-meso-2,6-diaminopimeloyl-D-alanyl-D-alanine + di-trans,octa-cis-undecaprenyl phosphate = di-trans,octa-cis-undecaprenyl diphospho-N-acetyl-alpha-D-muramoyl-L-alanyl-D-glutamyl-meso-2,6-diaminopimeloyl-D-alanyl-D-alanine + UMP [RHEA:28386]
Member: undecaprenyldiphospho-muramoylpentapeptide beta-N-acetylglucosaminyltransferase (EC 2.4.1.227). Genes: murG (DF185_19405, A0A2V3ZSJ3)
  di-trans,octa-cis-undecaprenyl diphospho-N-acetyl-alpha-D-muramoyl-L-alanyl-D-glutamyl-meso-2,6-diaminopimeloyl-D-alanyl-D-alanine + UDP-N-acetyl-alpha-D-glucosamine = di-trans,octa-cis-undecaprenyl diphospho-[N-acetyl-alpha-D-glucosaminyl-(1->4)]-N-acetyl-alpha-D-muramoyl-L-alanyl-D-glutamyl-meso-2,6-diaminopimeloyl-D-alanyl-D-alanine + UDP + H(+) [RHEA:31227]
Other members. Genes: DF185_07130 (A0A2V4AEA7)
